A KEGG organism pathway
Organism: Vreelandella venusta MA-ZP17-13 (Prokaryotes > Bacteria > other Gammaproteobacteria > Vreelandella)
The steps and any description are KEGG's general ones. This genome's genes are matched to them by orthology.

Reactions:
* UDP-glucose <=> UDP-glucuronate. UDP-glucose + H2O + 2 NAD+ <=> UDP-glucuronate + 2 NADH + 2 H+ (R00286, EC 1.1.1.22). Catalysed by UDPglucose 6-dehydrogenase: EI420_09720, EI420_10725, EI420_13535.
* D-Xylulose <=> D-Xylulose 5-phosphate. ATP + D-Xylulose <=> ADP + D-Xylulose 5-phosphate (R01639, EC 2.7.1.17). Catalysed by xylulokinase: xylB (EI420_05085).
* D-Glucose 1-phosphate => UDP-glucose. UTP + D-Glucose 1-phosphate <=> Diphosphate + UDP-glucose (R00289, EC 2.7.7.9). Catalysed by UTP--glucose-1-phosphate uridylyltransferase: EI420_13375.
* D-Ribulose 5-phosphate <=> D-Xylulose 5-phosphate (R01529, EC 5.1.3.1). Catalysed by ribulose-phosphate 3-epimerase: EI420_06405.
* D-Ribulose <=> D-Ribulose 5-phosphate. ATP + D-Ribulose <=> ADP + D-Ribulose 5-phosphate (R01526, EC 2.7.1.47). Catalysed by D-ribulokinase: EI420_20110.
* D-Ribulose 1-phosphate <=> Glycerone phosphate + Glycolaldehyde (R12696, EC 4.1.2.17). Catalysed by L-fuculose-phosphate aldolase: EI420_05955.

Name of this pathway: Pentose and glucuronate interconversions - Vreelandella venusta MA-ZP17-13
KEGG pathway hvn00040
Class: Metabolism > Carbohydrate metabolism
